streptorubin B biosynthesis in Hypericibacter adhaerens
Subsystem of Hypericibacter-adhaerens (paromita98/RECONSTRUCTION-OF-GENOME-SCALE-METABOLIC-MODEL), a genome-scale metabolic model of Hypericibacter adhaerens. It holds 59 reactions and 16 genes.

- H+ + NADH + (2E)-Dodecenoyl-[acp] => NAD + Dodecanoyl-ACP in the cytosol. Dodecanoyl-[acyl-carrier protein]:malonyl-CoA C-acyltransferase(decarboxylating, oxoacyl- and enoyl-reducing) (EC 2.3.1.86), encoded by NZ_CP042582_1_1697096_1695576 or NZ_CP042582_1_1995473_1993839 or NZ_CP042582_1_2421667_2423262 or NZ_CP042582_1_289610_288066 or NZ_CP042582_1_3287269_3285674 or NZ_CP042582_1_4193535_4194311 or NZ_CP042582_1_4995552_4996958 or NZ_CP042582_1_5306979_5308640 or NZ_CP042582_1_5761636_5760167 or NZ_CP042582_1_972884_972138.
- H+ + Dodecanoyl-ACP + Malonyl-acyl-carrierprotein- => CO2 + 3-oxotetradecanoyl-acp + ACP in the cytosol. dodecanoyl-[acyl-carrier-protein]:malonyl-[acyl-carrier-protein] C-acyltransferase (decarboxylating) (EC 2.3.1.179, 2.3.1.41), encoded by NZ_CP042582_1_1431683_1432903 or NZ_CP042582_1_1697096_1695576 or NZ_CP042582_1_1912741_1911539 or NZ_CP042582_1_1995473_1993839 or NZ_CP042582_1_2421667_2423262 or NZ_CP042582_1_289610_288066 or NZ_CP042582_1_3019365_3018400 or NZ_CP042582_1_3287269_3285674 or NZ_CP042582_1_3325721_3324504 or NZ_CP042582_1_3498466_3497210 or NZ_CP042582_1_4995552_4996958 or NZ_CP042582_1_5306979_5308640 or NZ_CP042582_1_5761636_5760167.
- NADP + HMA <=> H+ + NADPH + 3-oxotetradecanoyl-acp in the cytosol. (3R)-3-Hydroxytetradecanoyl-[acyl-carrier-protein]:NADP+ oxidoreductase (EC 2.3.1.86), encoded by NZ_CP042582_1_1697096_1695576 or NZ_CP042582_1_1995473_1993839 or NZ_CP042582_1_2421667_2423262 or NZ_CP042582_1_289610_288066 or NZ_CP042582_1_3287269_3285674 or NZ_CP042582_1_3499693_3498959 or NZ_CP042582_1_4995552_4996958 or NZ_CP042582_1_5306979_5308640 or NZ_CP042582_1_5761636_5760167.
- Acetyl-CoA + ACP <=> CoA + Acetyl-ACP in the cytosol. acetyl-CoA:[acyl-carrier-protein] S-acetyltransferase (EC 2.3.1.86), encoded by NZ_CP042582_1_1697096_1695576 or NZ_CP042582_1_1995473_1993839 or NZ_CP042582_1_2421667_2423262 or NZ_CP042582_1_289610_288066 or NZ_CP042582_1_3019365_3018400 or NZ_CP042582_1_3287269_3285674 or NZ_CP042582_1_4995552_4996958 or NZ_CP042582_1_5306979_5308640 or NZ_CP042582_1_5761636_5760167.
- H+ + Malonyl-acyl-carrierprotein- + Acetyl-ACP => CO2 + Acetoacetyl-ACP + ACP in the cytosol. Acyl-[acyl-carrier-protein]:malonyl-[acyl-carrier-protein] C-acyltransferase (decarboxylating) (EC 2.3.1.179, 2.3.1.41), encoded by NZ_CP042582_1_1431683_1432903 or NZ_CP042582_1_1697096_1695576 or NZ_CP042582_1_1912741_1911539 or NZ_CP042582_1_1995473_1993839 or NZ_CP042582_1_2421667_2423262 or NZ_CP042582_1_289610_288066 or NZ_CP042582_1_3019365_3018400 or NZ_CP042582_1_3287269_3285674 or NZ_CP042582_1_3325721_3324504 or NZ_CP042582_1_3498466_3497210 or NZ_CP042582_1_4995552_4996958 or NZ_CP042582_1_5306979_5308640 or NZ_CP042582_1_5761636_5760167.
- NADP + (R)-3-Hydroxybutanoyl-[acyl-carrier protein] <=> H+ + NADPH + Acetoacetyl-ACP in the cytosol. (3R)-3-Hydroxybutanoyl-[acyl-carrier protein]:NADP+ oxidoreductase (EC 2.3.1.86), encoded by NZ_CP042582_1_1697096_1695576 or NZ_CP042582_1_1995473_1993839 or NZ_CP042582_1_2421667_2423262 or NZ_CP042582_1_289610_288066 or NZ_CP042582_1_3287269_3285674 or NZ_CP042582_1_3499693_3498959 or NZ_CP042582_1_4995552_4996958 or NZ_CP042582_1_5306979_5308640 or NZ_CP042582_1_5761636_5760167.
- (R)-3-Hydroxybutanoyl-[acyl-carrier protein] => H2O + But-2-enoyl-[acyl-carrier protein] in the cytosol. (3R)-3-Hydroxybutanoyl-[acyl-carrier-protein] hydro-lyase (EC 4.2.1.59, 4.2.1.58, 4.2.1.60, 4.2.1.61), no gene assigned.
- H+ + NADH + But-2-enoyl-[acyl-carrier protein] => NAD + Butyryl-ACP in the cytosol. Butyryl-[acyl-carrier protein]:malonyl-CoA C-acyltransferase(decarboxylating, oxoacyl- and enoyl-reducing) (EC 2.3.1.86), encoded by NZ_CP042582_1_1697096_1695576 or NZ_CP042582_1_1995473_1993839 or NZ_CP042582_1_2421667_2423262 or NZ_CP042582_1_289610_288066 or NZ_CP042582_1_3287269_3285674 or NZ_CP042582_1_4193535_4194311 or NZ_CP042582_1_4995552_4996958 or NZ_CP042582_1_5306979_5308640 or NZ_CP042582_1_5761636_5760167 or NZ_CP042582_1_972884_972138.
- H+ + Butyryl-ACP + Malonyl-acyl-carrierprotein- => CO2 + 3-Oxohexanoyl-[acp] + ACP in the cytosol. butyryl-[acyl-carrier protein]:malonyl-[acyl-carrier-protein] C-acyltransferase (decarboxylating) (EC 2.3.1.179, 2.3.1.41), encoded by NZ_CP042582_1_1431683_1432903 or NZ_CP042582_1_1697096_1695576 or NZ_CP042582_1_1912741_1911539 or NZ_CP042582_1_1995473_1993839 or NZ_CP042582_1_2421667_2423262 or NZ_CP042582_1_289610_288066 or NZ_CP042582_1_3019365_3018400 or NZ_CP042582_1_3287269_3285674 or NZ_CP042582_1_3325721_3324504 or NZ_CP042582_1_3498466_3497210 or NZ_CP042582_1_4995552_4996958 or NZ_CP042582_1_5306979_5308640 or NZ_CP042582_1_5761636_5760167.
- NADP + D-3-Hydroxyhexanoyl-[acp] <=> H+ + NADPH + 3-Oxohexanoyl-[acp] in the cytosol. (3R)-3-Hydroxyhexanoyl-[acyl-carrier-protein]:NADP+ oxidoreductase (EC 2.3.1.86), encoded by NZ_CP042582_1_1697096_1695576 or NZ_CP042582_1_1995473_1993839 or NZ_CP042582_1_2421667_2423262 or NZ_CP042582_1_289610_288066 or NZ_CP042582_1_3287269_3285674 or NZ_CP042582_1_3499693_3498959 or NZ_CP042582_1_4995552_4996958 or NZ_CP042582_1_5306979_5308640 or NZ_CP042582_1_5761636_5760167.
- (R)-3-Hydroxyacyl-[acyl-carrier protein] <=> H2O + But-2-enoyl-[acyl-carrier protein] in the cytosol. 3-hydroxyacyl-[acyl-carrier-protein] dehydratase (n-C4:0) (EC 4.2.1.59, 4.2.1.58, 4.2.1.60, 4.2.1.61), no gene assigned.
- D-3-Hydroxyhexanoyl-[acp] <=> H2O + (2E)-Hexenoyl-[acp] in the cytosol. (3R)-3-Hydroxybutanoyl-[acyl-carrier-protein] hydro-lyase (EC 2.3.1.86), encoded by NZ_CP042582_1_1697096_1695576 or NZ_CP042582_1_1995473_1993839 or NZ_CP042582_1_2421667_2423262 or NZ_CP042582_1_289610_288066 or NZ_CP042582_1_3287269_3285674 or NZ_CP042582_1_4995552_4996958 or NZ_CP042582_1_5306979_5308640 or NZ_CP042582_1_5761636_5760167.
- H+ + NADH + (2E)-Hexenoyl-[acp] => NAD + Hexanoyl-ACP in the cytosol. Hexanoyl-[acyl-carrier protein]:malonyl-CoA C-acyltransferase(decarboxylating, oxoacyl- and enoyl-reducing) (EC 2.3.1.86), encoded by NZ_CP042582_1_1697096_1695576 or NZ_CP042582_1_1995473_1993839 or NZ_CP042582_1_2421667_2423262 or NZ_CP042582_1_289610_288066 or NZ_CP042582_1_3287269_3285674 or NZ_CP042582_1_4193535_4194311 or NZ_CP042582_1_4995552_4996958 or NZ_CP042582_1_5306979_5308640 or NZ_CP042582_1_5761636_5760167 or NZ_CP042582_1_972884_972138.
- H+ + Hexanoyl-ACP + Malonyl-acyl-carrierprotein- => CO2 + 3-oxooctanoyl-acp + ACP in the cytosol. hexanoyl-[acyl-carrier protein]:malonyl-[acyl-carrier-protein] C-acyltransferase (decarboxylating) (EC 2.3.1.179, 2.3.1.41), encoded by NZ_CP042582_1_1431683_1432903 or NZ_CP042582_1_1697096_1695576 or NZ_CP042582_1_1912741_1911539 or NZ_CP042582_1_1995473_1993839 or NZ_CP042582_1_2421667_2423262 or NZ_CP042582_1_289610_288066 or NZ_CP042582_1_3019365_3018400 or NZ_CP042582_1_3287269_3285674 or NZ_CP042582_1_3325721_3324504 or NZ_CP042582_1_3498466_3497210 or NZ_CP042582_1_4995552_4996958 or NZ_CP042582_1_5306979_5308640 or NZ_CP042582_1_5761636_5760167.
- NADP + (R)-3-Hydroxyoctanoyl-[acyl-carrier protein] <=> H+ + NADPH + 3-oxooctanoyl-acp in the cytosol. (3R)-3-Hydroxyoctanoyl-[acyl-carrier-protein]:NADP+ oxidoreductase (EC 2.3.1.86), encoded by NZ_CP042582_1_1697096_1695576 or NZ_CP042582_1_1995473_1993839 or NZ_CP042582_1_2421667_2423262 or NZ_CP042582_1_289610_288066 or NZ_CP042582_1_3287269_3285674 or NZ_CP042582_1_3499693_3498959 or NZ_CP042582_1_4995552_4996958 or NZ_CP042582_1_5306979_5308640 or NZ_CP042582_1_5761636_5760167.
- R-3-hydroxypalmitoyl-acyl-carrierprotein- <=> H2O + (2E)-Hexadecenoyl-[acp] in the cytosol. (3R)-3-Hydroxypalmitoyl-[acyl-carrier-protein] hydro-lyase (EC 2.3.1.86), encoded by NZ_CP042582_1_1697096_1695576 or NZ_CP042582_1_1995473_1993839 or NZ_CP042582_1_2421667_2423262 or NZ_CP042582_1_289610_288066 or NZ_CP042582_1_3287269_3285674 or NZ_CP042582_1_4995552_4996958 or NZ_CP042582_1_5306979_5308640 or NZ_CP042582_1_5761636_5760167.
- H+ + NADH + (2E)-Hexadecenoyl-[acp] => NAD + hexadecanoyl-acp in the cytosol. Hexadecanoyl-[acyl-carrier protein]:malonyl-CoA C-acyltransferase(decarboxylating, oxoacyl- and enoyl-reducing) (EC 2.3.1.86), encoded by NZ_CP042582_1_1697096_1695576 or NZ_CP042582_1_1995473_1993839 or NZ_CP042582_1_2421667_2423262 or NZ_CP042582_1_289610_288066 or NZ_CP042582_1_3287269_3285674 or NZ_CP042582_1_4193535_4194311 or NZ_CP042582_1_4995552_4996958 or NZ_CP042582_1_5306979_5308640 or NZ_CP042582_1_5761636_5760167 or NZ_CP042582_1_972884_972138.
- H+ + NADH + (2E)-Hexadecenoyl-[acp] => NAD + Palmitoyl-ACP in the cytosol. trans hexadecenoyl-[acp] reductase (EC 1.3.1.9), encoded by NZ_CP042582_1_4193535_4194311 or NZ_CP042582_1_972884_972138.
- H+ + Malonyl-acyl-carrierprotein- + Palmitoyl-ACP => CO2 + ACP + 3-Oxooctadecanoyl-[acyl-carrier protein] in the cytosol. 3-oxoacyl-[acyl-carrier-protein] synthase (n-C18:0) (EC 2.3.1.179, 2.3.1.41), encoded by NZ_CP042582_1_1431683_1432903 or NZ_CP042582_1_1912741_1911539 or NZ_CP042582_1_3325721_3324504 or NZ_CP042582_1_3498466_3497210.
- H+ + NADPH + 3-Oxooctadecanoyl-[acyl-carrier protein] <=> NADP + R-3-Hydroxyoctadecanoyl-acyl-carrierprotein- in the cytosol. 3-oxoacyl-[acyl-carrier-protein] reductase (n-C18:0) (EC 1.1.1.100), encoded by NZ_CP042582_1_3499693_3498959.
- R-3-Hydroxyoctadecanoyl-acyl-carrierprotein- => H2O + trans-octadec-2-enoyl-[acyl-carrier protein] in the cytosol. 3-hydroxyacyl-[acyl-carrier-protein] dehydratase (n-C18:0) (EC 4.2.1.59, 4.2.1.58, 4.2.1.60, 4.2.1.61), no gene assigned.
- (R)-3-Hydroxyoctanoyl-[acyl-carrier protein] => H2O + (2E)-Octenoyl-[acp] in the cytosol. (3R)-3-Hydroxybutanoyl-[acyl-carrier-protein] hydro-lyase (EC 2.3.1.86), encoded by NZ_CP042582_1_1697096_1695576 or NZ_CP042582_1_1995473_1993839 or NZ_CP042582_1_2421667_2423262 or NZ_CP042582_1_289610_288066 or NZ_CP042582_1_3287269_3285674 or NZ_CP042582_1_4995552_4996958 or NZ_CP042582_1_5306979_5308640 or NZ_CP042582_1_5761636_5760167.
- H+ + NADH + (2E)-Octenoyl-[acp] => NAD + Octanoyl-ACP in the cytosol. Octanoyl-[acyl-carrier protein]:malonyl-CoA C-acyltransferase(decarboxylating, oxoacyl- and enoyl-reducing) (EC 2.3.1.86), encoded by NZ_CP042582_1_1697096_1695576 or NZ_CP042582_1_1995473_1993839 or NZ_CP042582_1_2421667_2423262 or NZ_CP042582_1_289610_288066 or NZ_CP042582_1_3287269_3285674 or NZ_CP042582_1_4193535_4194311 or NZ_CP042582_1_4995552_4996958 or NZ_CP042582_1_5306979_5308640 or NZ_CP042582_1_5761636_5760167 or NZ_CP042582_1_972884_972138.
- H+ + Octanoyl-ACP + Malonyl-acyl-carrierprotein- => CO2 + 3-oxodecanoyl-acp + ACP in the cytosol. Octanoyl-[acyl-carrier protein]:malonyl-[acyl-carrier-protein] C-acyltransferase (decarboxylating) (EC 2.3.1.179, 2.3.1.41), encoded by NZ_CP042582_1_1431683_1432903 or NZ_CP042582_1_1697096_1695576 or NZ_CP042582_1_1912741_1911539 or NZ_CP042582_1_1995473_1993839 or NZ_CP042582_1_2421667_2423262 or NZ_CP042582_1_289610_288066 or NZ_CP042582_1_3019365_3018400 or NZ_CP042582_1_3287269_3285674 or NZ_CP042582_1_3325721_3324504 or NZ_CP042582_1_3498466_3497210 or NZ_CP042582_1_4995552_4996958 or NZ_CP042582_1_5306979_5308640 or NZ_CP042582_1_5761636_5760167.
- H+ + NADPH + 3-oxodecanoyl-acp => NADP + (R)-3-Hydroxydecanoyl-[acyl-carrier protein] in the cytosol. (3R)-3-Hydroxydecanoyl-[acyl-carrier-protein]:NADP+ oxidoreductase (EC 2.3.1.86), encoded by NZ_CP042582_1_1697096_1695576 or NZ_CP042582_1_1995473_1993839 or NZ_CP042582_1_2421667_2423262 or NZ_CP042582_1_289610_288066 or NZ_CP042582_1_3287269_3285674 or NZ_CP042582_1_3499693_3498959 or NZ_CP042582_1_4995552_4996958 or NZ_CP042582_1_5306979_5308640 or NZ_CP042582_1_5761636_5760167.
- (R)-3-Hydroxydecanoyl-[acyl-carrier protein] <=> H2O + (2E)-Decenoyl-[acp] in the cytosol. (3R)-3-Hydroxybutanoyl-[acyl-carrier-protein] hydro-lyase (EC 2.3.1.86), encoded by NZ_CP042582_1_1697096_1695576 or NZ_CP042582_1_1995473_1993839 or NZ_CP042582_1_2421667_2423262 or NZ_CP042582_1_289610_288066 or NZ_CP042582_1_3287269_3285674 or NZ_CP042582_1_4995552_4996958 or NZ_CP042582_1_5306979_5308640 or NZ_CP042582_1_5761636_5760167.
- H+ + NADH + (2E)-Decenoyl-[acp] => NAD + Decanoyl-ACP in the cytosol. Decanoyl-[acyl-carrier protein]:malonyl-CoA C-acyltransferase(decarboxylating, oxoacyl- and enoyl-reducing) (EC 2.3.1.86), encoded by NZ_CP042582_1_1697096_1695576 or NZ_CP042582_1_1995473_1993839 or NZ_CP042582_1_2421667_2423262 or NZ_CP042582_1_289610_288066 or NZ_CP042582_1_3287269_3285674 or NZ_CP042582_1_4193535_4194311 or NZ_CP042582_1_4995552_4996958 or NZ_CP042582_1_5306979_5308640 or NZ_CP042582_1_5761636_5760167 or NZ_CP042582_1_972884_972138.
- H+ + Decanoyl-ACP + Malonyl-acyl-carrierprotein- => CO2 + 3-oxododecanoyl-acp + ACP in the cytosol. Decanoyl-[acyl-carrier protein]:malonyl-[acyl-carrier-protein] C-acyltransferase (decarboxylating) (EC 2.3.1.179, 2.3.1.41), encoded by NZ_CP042582_1_1431683_1432903 or NZ_CP042582_1_1697096_1695576 or NZ_CP042582_1_1912741_1911539 or NZ_CP042582_1_1995473_1993839 or NZ_CP042582_1_2421667_2423262 or NZ_CP042582_1_289610_288066 or NZ_CP042582_1_3019365_3018400 or NZ_CP042582_1_3287269_3285674 or NZ_CP042582_1_3325721_3324504 or NZ_CP042582_1_3498466_3497210 or NZ_CP042582_1_4995552_4996958 or NZ_CP042582_1_5306979_5308640 or NZ_CP042582_1_5761636_5760167.
- NADP + D-3-Hydroxydodecanoyl-[acp] <=> H+ + NADPH + 3-oxododecanoyl-acp in the cytosol. (3R)-3-Hydroxydodecanoyl-[acyl-carrier-protein]:NADP+ oxidoreductase (EC 2.3.1.86), encoded by NZ_CP042582_1_1697096_1695576 or NZ_CP042582_1_1995473_1993839 or NZ_CP042582_1_2421667_2423262 or NZ_CP042582_1_289610_288066 or NZ_CP042582_1_3287269_3285674 or NZ_CP042582_1_3499693_3498959 or NZ_CP042582_1_4995552_4996958 or NZ_CP042582_1_5306979_5308640 or NZ_CP042582_1_5761636_5760167.
- HMA <=> H2O + (2E)-Tetradecenoyl-[acp] in the cytosol. (3R)-3-Hydroxypalmitoyl-[acyl-carrier-protein] hydro-lyase (EC 2.3.1.86), encoded by NZ_CP042582_1_1697096_1695576 or NZ_CP042582_1_1995473_1993839 or NZ_CP042582_1_2421667_2423262 or NZ_CP042582_1_289610_288066 or NZ_CP042582_1_3287269_3285674 or NZ_CP042582_1_4995552_4996958 or NZ_CP042582_1_5306979_5308640 or NZ_CP042582_1_5761636_5760167.
- H+ + NADH + (2E)-Tetradecenoyl-[acp] => NAD + Myristoyl-ACP in the cytosol. Tetradecanoyl-[acyl-carrier protein]:malonyl-CoA C-acyltransferase(decarboxylating, oxoacyl- and enoyl-reducing) (EC 2.3.1.86), encoded by NZ_CP042582_1_1697096_1695576 or NZ_CP042582_1_1995473_1993839 or NZ_CP042582_1_2421667_2423262 or NZ_CP042582_1_289610_288066 or NZ_CP042582_1_3287269_3285674 or NZ_CP042582_1_4193535_4194311 or NZ_CP042582_1_4995552_4996958 or NZ_CP042582_1_5306979_5308640 or NZ_CP042582_1_5761636_5760167 or NZ_CP042582_1_972884_972138.
- H+ + Myristoyl-ACP + Malonyl-acyl-carrierprotein- => CO2 + 3-oxohexadecanoyl-acp + ACP in the cytosol. Tetradecanoyl-[acyl-carrier protein]:malonyl-[acyl-carrier-protein] C-acyltransferase (decarboxylating) (EC 2.3.1.179, 2.3.1.41), encoded by NZ_CP042582_1_1431683_1432903 or NZ_CP042582_1_1697096_1695576 or NZ_CP042582_1_1912741_1911539 or NZ_CP042582_1_1995473_1993839 or NZ_CP042582_1_2421667_2423262 or NZ_CP042582_1_289610_288066 or NZ_CP042582_1_3019365_3018400 or NZ_CP042582_1_3287269_3285674 or NZ_CP042582_1_3325721_3324504 or NZ_CP042582_1_3498466_3497210 or NZ_CP042582_1_4995552_4996958 or NZ_CP042582_1_5306979_5308640 or NZ_CP042582_1_5761636_5760167.
- NADP + R-3-hydroxypalmitoyl-acyl-carrierprotein- <=> H+ + NADPH + 3-oxohexadecanoyl-acp in the cytosol. (3R)-3-Hydroxypalmitoyl-[acyl-carrier-protein]:NADP+ oxidoreductase (EC 2.3.1.86), encoded by NZ_CP042582_1_1697096_1695576 or NZ_CP042582_1_1995473_1993839 or NZ_CP042582_1_2421667_2423262 or NZ_CP042582_1_289610_288066 or NZ_CP042582_1_3287269_3285674 or NZ_CP042582_1_3499693_3498959 or NZ_CP042582_1_4995552_4996958 or NZ_CP042582_1_5306979_5308640 or NZ_CP042582_1_5761636_5760167.
- H+ + NADH + trans-2,3-Dehydroacyl-[acyl-carrier protein] => NAD + Acyl-[acyl-carrier protein] in the cytosol. acyl-[acyl-carrier-protein]:NAD+ oxidoreductase (EC 1.3.1.9), encoded by NZ_CP042582_1_4193535_4194311 or NZ_CP042582_1_972884_972138.
- R-3-hydroxypalmitoyl-acyl-carrierprotein- <=> H2O + 2-Hexadecenoyl-[acyl-carrier protein] in the cytosol. (3R)-3-Hydroxypalmitoyl-[acyl-carrier protein] hydro-lyase (EC 4.2.1.59, 4.2.1.58, 4.2.1.60, 4.2.1.61), no gene assigned.
- H+ + NADH + (2E)-Octadecenoyl-[acp] => NAD + Stearoyl-[acyl-carrier protein] in the cytosol. rxn07579 (EC 1.3.1.9), encoded by NZ_CP042582_1_4193535_4194311 or NZ_CP042582_1_972884_972138.
- H+ + Malonyl-acyl-carrierprotein- + cis-dec-3-enoyl-[acyl-carrier protein] => CO2 + ACP + 3-oxo-cis-dodec-5-enoyl-[acyl-carrier protein] in the cytosol. 3-oxoacyl-[acyl-carrier-protein] synthase (n-C12:1) (EC 2.3.1.179, 2.3.1.41), encoded by NZ_CP042582_1_1431683_1432903 or NZ_CP042582_1_1912741_1911539 or NZ_CP042582_1_3325721_3324504 or NZ_CP042582_1_3498466_3497210.
- H+ + NADPH + 3-oxo-cis-dodec-5-enoyl-[acyl-carrier protein] <=> NADP + (R)-3-hydroxy-cis-dodec-5-enoyl-[acyl-carrier protein] in the cytosol. 3-oxoacyl-[acyl-carrier-protein] reductase (n-C12:1) (EC 1.1.1.100), encoded by NZ_CP042582_1_3499693_3498959.
- (R)-3-hydroxy-cis-dodec-5-enoyl-[acyl-carrier protein] => H2O + trans-3-cis-5-dodecenoyl-[acyl-carrier protein] in the cytosol. 3-hydroxyacyl-[acyl-carrier-protein] dehydratase (n-C12:1) (EC 4.2.1.59, 4.2.1.58, 4.2.1.60, 4.2.1.61), no gene assigned.
- H+ + NADH + trans-3-cis-5-dodecenoyl-[acyl-carrier protein] <=> NAD + cis-dodec-5-enoyl-[acyl-carrier protein] in the cytosol. enoyl-[acyl-carrier-protein] reductase (NADH) (n-C12:1) (EC 1.3.1.9), encoded by NZ_CP042582_1_4193535_4194311 or NZ_CP042582_1_972884_972138.
- H+ + Malonyl-acyl-carrierprotein- + cis-dodec-5-enoyl-[acyl-carrier protein] => CO2 + ACP + 3-oxo-cis-myristol-7-eoyl-[acyl-carrier protein] in the cytosol. 3-oxoacyl-[acyl-carrier-protein] synthase (n-C14:1) (EC 2.3.1.179, 2.3.1.41), encoded by NZ_CP042582_1_1431683_1432903 or NZ_CP042582_1_1912741_1911539 or NZ_CP042582_1_3325721_3324504 or NZ_CP042582_1_3498466_3497210.
- H+ + NADPH + 3-oxo-cis-myristol-7-eoyl-[acyl-carrier protein] <=> NADP + (R)-3-hydroxy-cis-myristol-7-eoyl-[acyl-carrier protein] in the cytosol. 3-oxoacyl-[acyl-carrier-protein] reductase (n-C14:1) (EC 1.1.1.100), encoded by NZ_CP042582_1_3499693_3498959.
- (R)-3-hydroxy-cis-myristol-7-eoyl-[acyl-carrier protein] => H2O + trans-3-cis-7-myristoleoyl-[acyl-carrier protein] in the cytosol. 3-hydroxyacyl-[acyl-carrier-protein] dehydratase (n-C14:1) (EC 4.2.1.59, 4.2.1.58, 4.2.1.60, 4.2.1.61), no gene assigned.
- H+ + NADH + trans-3-cis-7-myristoleoyl-[acyl-carrier protein] <=> NAD + Tetradecenoyl-ACP in the cytosol. enoyl-[acyl-carrier-protein] reductase (NADH) (n-C14:1) (EC 1.3.1.9), encoded by NZ_CP042582_1_4193535_4194311 or NZ_CP042582_1_972884_972138.
- H+ + Malonyl-acyl-carrierprotein- + Tetradecenoyl-ACP => CO2 + ACP + 3-oxo-cis-palm-9-eoyl-[acyl-carrier protein] in the cytosol. 3-oxoacyl-[acyl-carrier-protein] synthase (n-C16:1) (EC 2.3.1.179, 2.3.1.41), encoded by NZ_CP042582_1_1431683_1432903 or NZ_CP042582_1_1912741_1911539 or NZ_CP042582_1_3325721_3324504 or NZ_CP042582_1_3498466_3497210.
- H+ + NADPH + 3-oxo-cis-palm-9-eoyl-[acyl-carrier protein] <=> NADP + (R)-3-hydroxy-cis-palm-9-eoyl-[acyl-carrier protein] in the cytosol. 3-oxoacyl-[acyl-carrier-protein] reductase (n-C16:1) (EC 1.1.1.100), encoded by NZ_CP042582_1_3499693_3498959.
- (R)-3-hydroxy-cis-palm-9-eoyl-[acyl-carrier protein] => H2O + trans-3-cis-9-palmitoleoyl-[acyl-carrier protein] in the cytosol. 3-hydroxyacyl-[acyl-carrier-protein] dehydratase (n-C16:1) (EC 4.2.1.59, 4.2.1.58, 4.2.1.60, 4.2.1.61), no gene assigned.
- H+ + NADH + trans-3-cis-9-palmitoleoyl-[acyl-carrier protein] <=> NAD + Hexadecenoyl-ACP in the cytosol. enoyl-[acyl-carrier-protein] reductase (NADH) (n-C16:1) (EC 1.3.1.9), encoded by NZ_CP042582_1_4193535_4194311 or NZ_CP042582_1_972884_972138.
- H+ + Malonyl-acyl-carrierprotein- + Hexadecenoyl-ACP => CO2 + ACP + 3-oxo-cis-vacc-11-enoyl-[acyl-carrier protein] in the cytosol. 3-oxoacyl-[acyl-carrier-protein] synthase (n-C18:1) (EC 2.3.1.179, 2.3.1.41), encoded by NZ_CP042582_1_1431683_1432903 or NZ_CP042582_1_1912741_1911539 or NZ_CP042582_1_3325721_3324504 or NZ_CP042582_1_3498466_3497210.
- H+ + NADPH + 3-oxo-cis-vacc-11-enoyl-[acyl-carrier protein] <=> NADP + (R)-3-hydroxy-cis-vacc-11-enoyl-[acyl-carrier protein] in the cytosol. 3-oxoacyl-[acyl-carrier-protein] reductase (n-C18:1) (EC 1.1.1.100), encoded by NZ_CP042582_1_3499693_3498959.
- (R)-3-hydroxy-cis-vacc-11-enoyl-[acyl-carrier protein] => H2O + trans-3-cis-11-vacceoyl-[acyl-carrier protein] in the cytosol. 3-hydroxyacyl-[acyl-carrier-protein] dehydratase (n-C18:1) (EC 4.2.1.59, 4.2.1.58, 4.2.1.60, 4.2.1.61), no gene assigned.
- H+ + NADH + trans-3-cis-11-vacceoyl-[acyl-carrier protein] <=> NAD + Octadecenoyl-ACP in the cytosol. enoyl-[acyl-carrier-protein] reductase (NADH) (n-C18:1) (EC 1.3.1.9), encoded by NZ_CP042582_1_4193535_4194311 or NZ_CP042582_1_972884_972138.
- H+ + Acetyl-CoA + Malonyl-acyl-carrierprotein- => CO2 + CoA + Acetoacetyl-ACP in the cytosol. beta-ketoacyl-ACP synthase (2) (EC 2.3.1.180), encoded by NZ_CP042582_1_3019365_3018400.
- 12 H+ + 8 NADPH + 4 Malonyl-acyl-carrierprotein- + Iso-C6:0 ACP => 4 H2O + 4 CO2 + 8 NADP + 4 ACP + Iso-C14:0 ACP in the cytosol. b-ketoacyl synthetase (Iso-C14:0) (EC 2.3.1.179, 2.3.1.41), encoded by NZ_CP042582_1_1431683_1432903 or NZ_CP042582_1_1912741_1911539 or NZ_CP042582_1_3325721_3324504 or NZ_CP042582_1_3498466_3497210.
- 12 H+ + 8 NADPH + 4 Malonyl-acyl-carrierprotein- + Iso-C7:0 ACP => 4 H2O + 4 CO2 + 8 NADP + 4 ACP + iso-C15:0 ACP in the cytosol. b-ketoacyl synthetase (Iso-C15:0) (EC 2.3.1.179, 2.3.1.41), encoded by NZ_CP042582_1_1431683_1432903 or NZ_CP042582_1_1912741_1911539 or NZ_CP042582_1_3325721_3324504 or NZ_CP042582_1_3498466_3497210.
- 15 H+ + 10 NADPH + 5 Malonyl-acyl-carrierprotein- + Fatty Acid (n-C5:0 ACP) => 5 H2O + 5 CO2 + 10 NADP + 5 ACP + pentadecanoyl-ACP (n-C15:0ACP) in the cytosol. b-ketoacyl synthetase (C15:0) (EC 2.3.1.179, 2.3.1.41), encoded by NZ_CP042582_1_1431683_1432903 or NZ_CP042582_1_1912741_1911539 or NZ_CP042582_1_3325721_3324504 or NZ_CP042582_1_3498466_3497210.
- 15 H+ + 10 NADPH + 5 Malonyl-acyl-carrierprotein- + Iso-C6:0 ACP => 5 H2O + 5 CO2 + 10 NADP + 5 ACP + Iso-C16:0 ACP in the cytosol. b-ketoacyl synthetase (Iso-C16:0) (EC 2.3.1.179, 2.3.1.41), encoded by NZ_CP042582_1_1431683_1432903 or NZ_CP042582_1_1912741_1911539 or NZ_CP042582_1_3325721_3324504 or NZ_CP042582_1_3498466_3497210.
- 18 H+ + 12 NADPH + 6 Malonyl-acyl-carrierprotein- + Fatty Acid (n-C5:0 ACP) => 6 H2O + 6 CO2 + 12 NADP + 6 ACP + heptadecanoyl-ACP (n-C17:0ACP) in the cytosol. b-ketoacyl synthetase (C17:0) (EC 2.3.1.179, 2.3.1.41), encoded by NZ_CP042582_1_1431683_1432903 or NZ_CP042582_1_1912741_1911539 or NZ_CP042582_1_3325721_3324504 or NZ_CP042582_1_3498466_3497210.
- H+ + Malonyl-acyl-carrierprotein- => CO2 + Acetyl-ACP in the cytosol. MALONYL-ACPDECARBOX-RXN (EC 2.3.1.179, 2.3.1.41), encoded by NZ_CP042582_1_1431683_1432903 or NZ_CP042582_1_1912741_1911539 or NZ_CP042582_1_3325721_3324504 or NZ_CP042582_1_3498466_3497210.

Genes: NZ_CP042582_1_1697096_1695576, NZ_CP042582_1_1995473_1993839, NZ_CP042582_1_2421667_2423262, NZ_CP042582_1_289610_288066, NZ_CP042582_1_3287269_3285674, NZ_CP042582_1_4193535_4194311, NZ_CP042582_1_4995552_4996958, NZ_CP042582_1_5306979_5308640, NZ_CP042582_1_5761636_5760167, NZ_CP042582_1_972884_972138, NZ_CP042582_1_3499693_3498959, NZ_CP042582_1_1431683_1432903, NZ_CP042582_1_1912741_1911539, NZ_CP042582_1_3019365_3018400, NZ_CP042582_1_3325721_3324504, NZ_CP042582_1_3498466_3497210